Glycine biosynthesis in Colwellia demingiae

Class: Amino-acid biosynthesis. Proteins placed by automatic annotation (unreviewed entries).

Sub-pathway: glycine from L-serine
Step 1 of 1: glycine hydroxymethyltransferase (EC 2.1.2.1). Genes: glyA (ESZ36_17280, A0A5C6Q934), glyA (ESZ36_13870, A0A5C6QFK8)
  (6R)-5,10-methylene-5,6,7,8-tetrahydrofolate + glycine + H2O = (6S)-5,6,7,8-tetrahydrofolate + L-serine [RHEA:15481]
